Alpha-ribazole biosynthesis in Henriciella algicola

Class: Nucleoside biosynthesis. Proteins placed by automatic annotation (unreviewed entries).

Sub-pathway: alpha-ribazole from 5,6-dimethylbenzimidazole
Step 1 of 2: nicotinate-nucleotide--dimethylbenzimidazole phosphoribosyltransferase (EC 2.4.2.21). Genes: D1222_15355 (A0A399RCU0), cobT (D1222_03475, A0A399RNA4)
  5,6-dimethylbenzimidazole + nicotinate beta-D-ribonucleotide = alpha-ribazole 5'-phosphate + nicotinate + H(+) [RHEA:11196]
